(R)-pantothenate biosynthesis in Staphylococcus carnosus subsp. carnosus TM300

Class: Cofactor biosynthesis. Proteins placed by automatic annotation (unreviewed entries).

Sub-pathway: (R)-pantoate from 3-methyl-2-oxobutanoate
Step 2 of 2: 2-dehydropantoate 2-reductase (EC 1.1.1.169). Genes: Sca_2370 (B9DIJ8), apbA (Sca_2104, B9DKD7), Sca_2071 (B9DKF3)
  (R)-pantoate + NADP(+) = 2-dehydropantoate + NADPH + H(+) [RHEA:16233]
